Organism: Stachybotrys elegans. Proteins placed by automatic annotation (unreviewed entries).

Sub-pathway: L-threonine from L-aspartate
Step 2 of 5: aspartate-semialdehyde dehydrogenase (EC 1.2.1.11). Genes: B0I35DRAFT_374794 (A0A8K0WQ51)
  L-aspartate 4-semialdehyde + phosphate + NADP(+) = 4-phospho-L-aspartate + NADPH + H(+) [RHEA:24284]
Step 3 of 5: homoserine dehydrogenase (EC 1.1.1.3). Genes: B0I35DRAFT_480715 (A0A8K0WNG5), B0I35DRAFT_449232 (A0A8K0WTI2)
  L-homoserine + NADP(+) = L-aspartate 4-semialdehyde + NADPH + H(+) [RHEA:15761]
Step 4 of 5: homoserine kinase (EC 2.7.1.39). Genes: B0I35DRAFT_474603 (A0A8K0T4D3)
  L-homoserine + ATP = O-phospho-L-homoserine + ADP + H(+) [RHEA:13985]

Pathway: L-threonine biosynthesis (amino-acid biosynthesis) in Stachybotrys elegans.
